Pathway: Sulfur relay system - Sulfurospirillum halorespirans
KEGG pathway shal04122
Organism: Sulfurospirillum halorespirans (Prokaryotes > Bacteria > Campylobacterota > Sulfurospirillum)
Derived from the reference map by orthology, which does not show that the pathway is active here.
Class: Genetic Information Processing > Folding, sorting and degradation

Ubiquitin and ubiquitin-like proteins (Ubls) are signalling messengers that control many cellular functions, such as cell proliferation, apoptosis, and DNA repair. It is suggested that Ub-protein modification evolved from prokaryotic sulfurtransfer systems. Molybdenum cofactor (Moco) and thiamin are sulfur-containing cofactors whose biosynthesis includes a key sulfur transfer step that uses unique sulfur carrier proteins, MoaD and ThiS. Ubiquitin, MoaD, and ThiS are all structurally related proteins whose C-termini are activated through adenylation by homologous E1-like enzymes. s2T biosynthesis may share similar chemistry with Moco and thiamin synthesis. In Saccharomyces cerevisiae, Urm1 and Uba4 function as part of a ubl protein conjugation system, though they have sequence homology to bacterial sulfur-transfer enzymes and the ability to function in sulfur transfer.

Interactions and regulation (reference wiring, genes placed by orthology):
- Key: -> activation, -| inhibition, => induced expression, =| repressed expression, --- binding, -+- dissociation, ..> indirect effect, -/- lost interaction, ... state change.
- SHALO_2774 [iscS] -> SHALO_2979 [TST]
- SHALO_2774 [iscS] -> SHALO_0655 [moeB]/SHALO_2146 [moeB]/SHALO_0964 [moeZR]

Genes:
- SHALO_2456: putative tRNA (5-methylaminomethyl-2-thiouridylate)-methyltransferase [K00566; EC 2.8.1.13]
- SHALO_2861: tRNA-specific 2-thiouridylase MnmA [K00566; EC 2.8.1.13]
- SHALO_2979: thiosulfate sulfurtransferase, rhodanese [K01011; EC 2.8.1.1, 2.8.1.2]
- SHALO_2771: molybdopterin synthase catalytic subunit [K03635; EC 2.8.1.12]
- SHALO_2968: cyclic pyranopterin monophosphate synthase accessory protein MoaC [K03637; EC 4.6.1.17]
- SHALO_0204: cyclic pyranopterin monophosphate synthase MoaA [K03639; EC 4.1.99.22]
- SHALO_1690: molybdopterin adenylyltransferase [K03831; EC 2.7.7.75]
- SHALO_2774: cysteine desulfurase [K04487; EC 2.8.1.7]
- SHALO_0655: sulfur carrier protein adenylyltransferase ThiF-like [K21029; EC 2.7.7.80]
- SHALO_2146: putative molybdopterin-synthase adenylyltransferase [K21029; EC 2.7.7.80]
- SHALO_2856: MPN-family protein [K21140; EC 3.13.1.6]
- SHALO_0964: ferredoxin thioredoxin reductase-like protein [K21147; EC 2.7.7.80, 2.7.7.-, 2.8.1.11, 2.8.1.-]
